AGORA2 Corynebacterium tuberculostearicum SK141: genome-scale metabolic model of Corynebacterium tuberculostearicum SK141 (version 2.01)
AGORA2 reconstructs the metabolism of human-associated microbes: drafts from KBase/ModelSEED refined with the DEMETER pipeline (Heinken et al. 2023, PMID 36658342).

The model has 1206 reactions, 1067 metabolites and 691 genes. Metabolites by compartment: cytosol 933, extracellular space 134.

Subsystems (reactions, genes):
- Exchange/demand reaction: 150, 101
- Transport, extracellular: 141, 81
- Glycerophospholipid metabolism: 134, 16
- Fatty acid synthesis: 98, 7
- Nucleotide interconversion: 60, 37
- Cell wall biosynthesis: 57, 19
- Folate metabolism: 31, 26
- Valine, leucine, and isoleucine metabolism: 26, 17
- Glycolysis/gluconeogenesis: 25, 26
- Methionine and cysteine metabolism: 21, 22
- Ubiquinone and other terpenoid-quinone biosynthesis: 19, 9
- Citric acid cycle: 19, 14
- Peptide metabolism: 18, 6
- Arginine and proline metabolism: 17, 12
- Glycine, serine, alanine, and threonine metabolism: 17, 22
- Histidine metabolism: 17, 19
- Terpenoid backbone biosynthesis: 17, 9
- Pentose phosphate pathway: 17, 17
- Vitamin B2 metabolism: 13, 11
- NAD metabolism: 13, 13
- Tryptophan metabolism: 12, 15
- Pyruvate metabolism: 12, 14
- Purine synthesis: 12, 14
- Phenylalanine metabolism: 12, 13
- CoA synthesis: 11, 8
- Purine catabolism: 11, 11
- Vitamin B12 metabolism: 11, 6
- Reactions with no subsystem: 11, 21
- Propanoate metabolism: 10, 15
- Lysine metabolism: 10, 11
- Aminosugar metabolism: 10, 8
- Thiamine metabolism: 10, 11
- Alanine and aspartate metabolism: 10, 11
- Starch and sucrose metabolism: 10, 7
- Heme synthesis: 10, 9
- Pyrimidine catabolism: 10, 6
- Fructose and mannose metabolism: 10, 9
- Pyrimidine synthesis: 9, 13
- Vitamin B6 metabolism: 8, 10
- Sulfur metabolism: 7, 9
- Pentose and glucuronate interconversions: 6, 8
- Urea cycle: 6, 4
- Galactose metabolism: 6, 6
- Glutamate metabolism: 6, 6
- Biotin metabolism: 5, 5
- Beta-alanine metabolism: 4, 3
- Tyrosine metabolism: 4, 6
- Nucleotide salvage pathway: 4, 5
- Glutathione metabolism: 4, 6
- Inositol phosphate metabolism: 4, 2
- Butanoate metabolism: 3, 3
- Cholesterol metabolism: 3, 2
- Glyoxylate and dicarboxylate metabolism: 3, 5
- ROS detoxification: 3, 4
- Unassigned: 3, 3
- Fatty acid oxidation: 2, 1
- Oxidative phosphorylation: 2, 5
- Nucleotide sugar metabolism: 2, 2
- tRNA Charging: 2, 2
- Miscellaneous: 2, 2
- Selenoamino acid metabolism: 2, 2
- Squalene and cholesterol synthesis: 2, 2
- Lipopolysaccharide biosynthesis: 2, 2
- Nitrogen metabolism: 2, 1
- Aminobenzoate degradation: 1, 2
- Drug metabolism: 1, 1
- Ascorbate and aldarate metabolism: 1, 1
- Tetrahydrobiopterin metabolism: 1, 1
- Plant polysaccharide degradation: 1, 1
- Bile acid synthesis: 1, 1
- Others: 1, 1
- CoA catabolism: 1, 1

Biomass reaction biomass227: 0.0079397 10-Formyltetrahydrofolate + 0.0079397 2-Demethylmenaquinone 8 + 0.0079397 5-Methyltetrahydrofolate + 0.0079397 acyl carrier protein + 0.0018061 Peptidoglycan polymer (n subunits) + 0.0079397 Adenosylcobalamin + 0.0018061 Anteisoheptadecanoyllipoteichoic acid (n=24), linked, unsubstituted + 0.0018061 Anteisoheptadecanoyllipoteichoic acid (n=24), linked, N-acetyl-D-glucosamine + 0.0018061 Anteisoheptadecanoyllipoteichoic acid (n=24), linked, D-alanine substituted + 0.0018061 Anteisoheptadecanoyllipoteichoic acid (n=24), linked, glucose substituted + 0.26756 L-alanine + 0.0079397 S-Adenosyl-L-methionine + 0.1934 L-arginine + 0.14833 L-asparagine + 0.14833 L-aspartate + 41.2914 ATP + 0.0079397 calcium(2+) + 0.0079397 Chloride + 0.0085871 cardiolipin (tetraoctadecanoyl, n-C18:0) + 0.0085871 cardiolipin (14-methyl-hexadecanoyl, anteiso-C17) + 0.0085871 cardiolipin (15-methyl-hexadecanoyl, iso-C17) + 0.0079397 Coenzyme A + 0.0079397 Co2+ + 0.026124 CTP + 0.0079397 Cu2+ + 0.056954 L-cysteine + 0.010745 dATP + 0.016126 dCTP + 0.016126 dGTP + DNA replication + 0.010745 dTTP + 0.0079397 Flavin adenine dinucleotide oxidized + 0.0079397 Fe2+ + 0.0079397 Fe3+ + 0.26101 L-glutamine + 0.26101 L-glutamate + 0.40933 Glycine + 0.0018061 glycerol teichoic acid (n=45), linked, unsubstituted + 0.0018061 glycerol teichoic acid (n=45), linked, D-ala substituted + 0.0018061 glycerol teichoic acid (n=45), linked, glucose substituted + 0.0079397 Reduced glutathione + 0.042403 GTP + 41.257 proton + 0.081948 L-histidine + 0.0018061 Isoheptadecanoyllipoteichoic acid (n=24), linked, unsubstituted + 0.0018061 Isoheptadecanoyllipoteichoic acid (n=24), linked, N-acetyl-D-glucosamine + 0.0018061 Isoheptadecanoyllipoteichoic acid (n=24), linked, D-alanine substituted + 0.0018061 Isoheptadecanoyllipoteichoic acid (n=24), linked, glucose substituted + 0.27043 L-isoleucine + 0.0079397 potassium + 0.34746 L-leucine + 0.3237 L-lysine + 0.1135 L-methionine + 0.0079397 magnesium + 0.0079397 Mn2+ + 0.0079397 Menaquinone 8 + 0.0079397 Nicotinamide adenine dinucleotide + 0.0079397 Nicotinamide adenine dinucleotide phosphate + 0.0085871 phosphatidylethanolamine (dioctadecanoyl, n-C18:0) + 0.0085871 Phosphatidylethanolamine (14-methyl-hexadecanoyl, anteiso-C17) + 0.0085871 Phosphatidylethanolamine (15-methyl-hexadecanoyl, iso-C17) + 0.0085871 Phosphatidylglycerol (dioctadecanoyl, n-C18:0) + 0.0085871 Phosphatidylglycerol (14-methyl-hexadecanoyl, anteiso-C17) + 0.0085871 Phosphatidylglycerol (15-methyl-hexadecanoyl, iso-C17) + 0.17619 L-phenylalanine + 0.0079397 Protoheme + 0.16103 L-proline + Protein biosynthesis + 0.0079397 Putrescine + 0.0079397 Pyridoxal 5-phosphate + 0.0079397 Ubiquinone-8 + 0.0079397 Riboflavin + RNA transcription + 0.21675 L-serine + 0.0079397 Siroheme + 0.0079397 sulfate + 0.0079397 Spermidine + 0.0018061 Stearoyllipoteichoic acid (n=24), linked, unsubstituted + 0.0018061 Stearoyllipoteichoic acid (n=24), linked, N-acetyl-D-glucosamine + 0.0018061 Stearoyllipoteichoic acid (n=24), linked, D-alanine substituted + 0.0018061 Stearoyllipoteichoic acid (n=24), linked, glucose substituted + 0.0018061 minor teichoic acid (acetylgalactosamine glucose phosphate, n=30) + 0.0079397 5,6,7,8-Tetrahydrofolate + 0.0079397 Thiamine diphosphate + 0.18684 L-threonine + 0.054496 L-tryptophan + 0.11104 L-tyrosine + 0.0018061 Undecaprenyl diphosphate + 0.001806 UDP-D-glucuronate + 0.028225 UTP + 0.30772 L-valine + 0.0079397 Zinc => 0.0072242 Peptidoglycan polymer (n-1 subunits) + 41.257 ADP + 0.0079397 apoprotein + Produced biomass + 0.0079397 Cobinamide + 0.0079397 5,6-Dimethylbenzimidazole + 45.354 Water + 41.2491 hydrogenphosphate + 0.18489 Diphosphate